A KEGG organism pathway
Organism: Paenibacillus tundrae (Prokaryotes > Bacteria > Bacilli > Paenibacillus)
The steps and any description are KEGG's general ones. This genome's genes are matched to them by orthology.
Only part of this genome's gene assignments is listed here.

[Reactions]
- Acrylamide => Acrylic acid. Acrylic acid + Ammonia <=> Acrylamide + H2O (R05551, EC 3.5.1.4). Catalysed by amidase: V6W81_14210.
- 2-Phenylacetamide => Phenylacetic acid. 2-Phenylacetamide + H2O <=> Phenylacetic acid + Ammonia (R02540, EC 3.5.1.4). Catalysed by amidase: V6W81_14210.

The pathway described above: Styrene degradation - Paenibacillus tundrae
KEGG pathway ptun00643
Class: Metabolism > Xenobiotics biodegradation and metabolism
